Lipoic acid metabolism - Pseudazoarcus pumilus
KEGG pathway atw00785
Organism: Pseudazoarcus pumilus (Prokaryotes > Bacteria > Betaproteobacteria > Pseudazoarcus)
Projected from a reference pathway through KEGG orthologs, so not all of it need apply to this organism.
Class: Metabolism > Metabolism of cofactors and vitamins

## Pyruvate oxidation, pyruvate => acetyl-CoA (module M00307, complete in this genome)
1. Pyruvate + Thiamin diphosphate => 2-(alpha-Hydroxyethyl)thiamine diphosphate. Pyruvate + Thiamin diphosphate <=> 2-(alpha-Hydroxyethyl)thiamine diphosphate + CO2 (R00014, EC 1.2.4.1). Catalysed by pyruvate dehydrogenase E1 component: C0099_08465, aceE (C0099_06550).
2. 2-(alpha-Hydroxyethyl)thiamine diphosphate + Enzyme N6-(lipoyl)lysine <=> [Dihydrolipoyllysine-residue acetyltransferase] S-acetyldihydrolipoyllysine + Thiamin diphosphate (R03270, EC 1.2.4.1). Catalysed by pyruvate dehydrogenase E1 component: C0099_08465, aceE.
3. [Dihydrolipoyllysine-residue acetyltransferase] S-acetyldihydrolipoyllysine => Acetyl-CoA + Enzyme N6-(dihydrolipoyl)lysine. Acetyl-CoA + Enzyme N6-(dihydrolipoyl)lysine <=> CoA + [Dihydrolipoyllysine-residue acetyltransferase] S-acetyldihydrolipoyllysine (R02569, EC 2.3.1.12). Catalysed by pyruvate dehydrogenase E2 component (dihydrolipoyllysine-residue acetyltransferase): aceF (C0099_06545).
* Alternative to steps 1-3: Pyruvate => Acetyl-CoA. Pyruvate + CoA + NAD+ <=> Acetyl-CoA + CO2 + NADH + H+ (R00209, EC 1.2.1.104). Catalysed by pyruvate dehydrogenase E1 component: C0099_08465, aceE; dihydrolipoyl dehydrogenase: lpdA (C0099_06540), lpdA (C0099_09365); pyruvate dehydrogenase E2 component (dihydrolipoyllysine-residue acetyltransferase): aceF.
4. Enzyme N6-(dihydrolipoyl)lysine <=> Enzyme N6-(lipoyl)lysine. Enzyme N6-(dihydrolipoyl)lysine + NAD+ <=> Enzyme N6-(lipoyl)lysine + NADH + H+ (R07618, EC 1.8.1.4). Catalysed by dihydrolipoyl dehydrogenase: lpdA.

## Lipoic acid biosynthesis, plants and bacteria, octanoyl-ACP => dihydrolipoyl-E2/H (module M00881, complete in this genome)
1. Octanoyl-[acp] => [Lipoyl-carrier protein E2]-N6-octanoyl-L-lysine. Octanoyl-[acp] + Lipoyl-carrier protein E2 <=> [Lipoyl-carrier protein E2]-N6-octanoyl-L-lysine + Acyl-carrier protein (R12427, EC 2.3.1.181). Catalysed by lipoyl(octanoyl) transferase: C0099_15205.
2. [Lipoyl-carrier protein E2]-N6-octanoyl-L-lysine => Enzyme N6-(dihydrolipoyl)lysine. [Lipoyl-carrier protein E2]-N6-octanoyl-L-lysine + [Fe-S] cluster scaffold protein carrying a [4Fe-4S]2+ cluster + 2 S-Adenosyl-L-methionine + 2 Reduced [2Fe-2S] ferredoxin + 8 H+ <=> Enzyme N6-(dihydrolipoyl)lysine + [Fe-S] cluster scaffold protein + 2 Hydrogen sulfide + 4 Fe2+ + 2 L-Methionine + 2 5'-Deoxyadenosine + 2 Oxidized [2Fe-2S] ferredoxin (R12423, EC 2.8.1.8). Catalysed by lipoyl synthase: lipA (C0099_15200).
3. From the substrate of step 1: Octanoyl-[acp] => [Glycine cleavage system H]-N6-octanoyl-L-lysine. Octanoyl-[acp] + Glycine cleavage system H <=> [Glycine cleavage system H]-N6-octanoyl-L-lysine + Acyl-carrier protein (R12428, EC 2.3.1.181). Catalysed by lipoyl(octanoyl) transferase: C0099_15205.
4. [Glycine cleavage system H]-N6-octanoyl-L-lysine => Dihydrolipoylprotein. [Glycine cleavage system H]-N6-octanoyl-L-lysine + [Fe-S] cluster scaffold protein carrying a [4Fe-4S]2+ cluster + 2 S-Adenosyl-L-methionine + 2 Reduced [2Fe-2S] ferredoxin + 8 H+ <=> Dihydrolipoylprotein + [Fe-S] cluster scaffold protein + 2 Hydrogen sulfide + 4 Fe2+ + 2 L-Methionine + 2 5'-Deoxyadenosine + 2 Oxidized [2Fe-2S] ferredoxin (R12424, EC 2.8.1.8). Catalysed by lipoyl synthase: lipA.

## Further reactions
* Dihydrolipoylprotein <=> Lipoylprotein. Dihydrolipoylprotein + NAD+ <=> Lipoylprotein + NADH + H+ (R03815, EC 1.8.1.4). Catalysed by dihydrolipoyl dehydrogenase: lpdA.
* 2-Oxoglutarate + Thiamin diphosphate => 3-Carboxy-1-hydroxypropyl-ThPP. 2-Oxoglutarate + Thiamin diphosphate <=> 3-Carboxy-1-hydroxypropyl-ThPP + CO2 (R00621, EC 1.2.4.2). Catalysed by 2-oxoglutarate dehydrogenase E1 component: sucA (C0099_09375).
* 3-Carboxy-1-hydroxypropyl-ThPP + Enzyme N6-(lipoyl)lysine <=> [Dihydrolipoyllysine-residue succinyltransferase] S-succinyldihydrolipoyllysine + Thiamin diphosphate (R03316, EC 1.2.4.2). Catalysed by 2-oxoglutarate dehydrogenase E1 component: sucA.
* [Dihydrolipoyllysine-residue succinyltransferase] S-glutaryldihydrolipoyllysine => Enzyme N6-(dihydrolipoyl)lysine + Glutaryl-CoA. Glutaryl-CoA + Enzyme N6-(dihydrolipoyl)lysine <=> CoA + [Dihydrolipoyllysine-residue succinyltransferase] S-glutaryldihydrolipoyllysine (R02571, EC 2.3.1.61). Catalysed by 2-oxoglutarate dehydrogenase E2 component (dihydrolipoamide succinyltransferase): C0099_09370.
* [Dihydrolipoyllysine-residue succinyltransferase] S-succinyldihydrolipoyllysine => Succinyl-CoA + Enzyme N6-(dihydrolipoyl)lysine. Succinyl-CoA + Enzyme N6-(dihydrolipoyl)lysine <=> CoA + [Dihydrolipoyllysine-residue succinyltransferase] S-succinyldihydrolipoyllysine (R02570, EC 2.3.1.61). Catalysed by 2-oxoglutarate dehydrogenase E2 component (dihydrolipoamide succinyltransferase): C0099_09370.

## Other genes on the map
* gcvH (C0099_07525): glycine cleavage system protein H [K02437]

## Modules complete in this genome
* Pyruvate oxidation, pyruvate => acetyl-CoA (M00307)
* Lipoic acid biosynthesis, plants and bacteria, octanoyl-ACP => dihydrolipoyl-E2/H (M00881)
